Purine synthesis in Collinsella aerofaciens ERR2230140
Subsystem of AGORA2 Collinsella aerofaciens ERR2230140, a genome-scale metabolic model of Collinsella aerofaciens ERR2230140, version 2.01. It holds 11 reactions and 9 genes.

- N6-(1,2-Dicarboxyethyl)-AMP <-> AMP + Fumarate in the cytosol. adenylsuccinate lyase (EC 4.3.2.2), encoded by ERR2230140.contigs.RAST.CDS.1166.
- (S)-2-[5-Amino-1-(5-phospho-D-ribosyl)imidazole-4-carboxamido]succinate <-> 5-Amino-1-(5-Phospho-D-ribosyl)imidazole-4-carboxamide + Fumarate in the cytosol. adenylosuccinate lyase (EC 4.3.2.2), encoded by ERR2230140.contigs.RAST.CDS.1166.
- 10-Formyltetrahydrofolate + 5-Amino-1-(5-Phospho-D-ribosyl)imidazole-4-carboxamide <-> 5-Formamido-1-(5-phospho-D-ribosyl)imidazole-4-carboxamide + 5,6,7,8-Tetrahydrofolate in the cytosol. Phosphoribosylaminoimidazolecarboxamide Formyltransferase (EC 2.1.2.3), encoded by ERR2230140.contigs.RAST.CDS.1128 and ERR2230140.contigs.RAST.CDS.1128.
- H2O + IMP <-> 5-Formamido-1-(5-phospho-D-ribosyl)imidazole-4-carboxamide in the cytosol. IMP Cyclohydrolase (EC 2.1.2.3, 3.5.4.10), encoded by ERR2230140.contigs.RAST.CDS.1128 and ERR2230140.contigs.RAST.CDS.1128.
- L-glutamine + H2O + 5-Phospho-alpha-D-ribose 1-diphosphate -> L-glutamate + Diphosphate + 5-Phospho-beta-D-ribosylamine in the cytosol. Glutamine Phosphoribosyldiphosphate Amidotransferase (EC 2.4.2.14), encoded by ERR2230140.contigs.RAST.CDS.1216.
- ATP + Glycine + 5-Phospho-beta-D-ribosylamine -> ADP + N1-(5-Phospho-D-ribosyl)glycinamide + H+ + phosphate in the cytosol. phosphoribosylglycinamide synthetase (EC 6.3.4.13), encoded by ERR2230140.contigs.RAST.CDS.1205.
- 10-Formyltetrahydrofolate + N1-(5-Phospho-D-ribosyl)glycinamide -> N2-Formyl-N1-(5-phospho-D-ribosyl)glycinamide + H+ + 5,6,7,8-Tetrahydrofolate in the cytosol. phosphoribosylglycinamide formyltransferase, irreversible (EC 2.1.2.2), encoded by ERR2230140.contigs.RAST.CDS.1218.
- ATP + N2-Formyl-N1-(5-phospho-D-ribosyl)glycinamide + L-glutamine + H2O -> ADP + 2-(Formamido)-N1-(5-phospho-D-ribosyl)acetamidine + L-glutamate + H+ + phosphate in the cytosol. Phosphoribosylformylglycinamidine Synthase (EC 6.3.5.3), encoded by ERR2230140.contigs.RAST.CDS.345 and ERR2230140.contigs.RAST.CDS.345 and unknown gene.
- ATP + 2-(Formamido)-N1-(5-phospho-D-ribosyl)acetamidine -> ADP + 5-amino-1-(5-phospho-D-ribosyl)imidazole + 2 H+ + phosphate in the cytosol. phosphoribosylaminoimidazole synthase (EC 6.3.3.1), encoded by ERR2230140.contigs.RAST.CDS.1217.
- 5-amino-1-(5-phospho-D-ribosyl)imidazole + ATP + Bicarbonate -> 5-amino-1-(5-phospho-D-ribosyl)imidazole-4-carboxylate + ADP + H+ + phosphate in the cytosol. Phosphoribosylaminoimidazole carboxylase (EC 4.1.1.21), encoded by ERR2230140.contigs.RAST.CDS.1211 and unknown gene.
- 5-amino-1-(5-phospho-D-ribosyl)imidazole-4-carboxylate + L-aspartate + ATP -> (S)-2-[5-Amino-1-(5-phospho-D-ribosyl)imidazole-4-carboxamido]succinate + ADP + H+ + phosphate in the cytosol. phosphoribosylaminoimidazolesuccinocarboxamide synthase (EC 6.3.2.6), encoded by ERR2230140.contigs.RAST.CDS.1161.